Organism: Mus musculus
Source: Rat Genome Database disease ontology annotations
Evidence codes: ISO sequence orthology

Genes annotated directly (2):
- Grcc10 (gene rich cluster, C10 gene): ISO from ClinVar PMID:21937992
- Stra6 (stimulated by retinoic acid gene 6): ISO PMID:21901792

Further genes annotated to more specific terms (10):
Tenm3 Shh Nhej1 Rbp4 Abcb6 Gdf3 Gdf6 Fzd5 Pax6 Vsx2

Disease: Isolated Microphthalmia with Coloboma
Identifier: DOID:9002642
Parent terms: is a isolated microphthalmia; is a coloboma
Child terms with annotated genes: Microphthalmia/Coloboma 10 (1); Isolated Microphthalmia with Coloboma 6 (2); Microphthalmia/Coloboma 9 (1); Microphthalmia/Coloboma 7 (1); Isolated Microphthalmia with Coloboma 5 (1); Isolated Microphthalmia with Coloboma 3 (1); Microphthalmia/Coloboma 12 (1); Microphthalmia/Coloboma 11 (1); Microphthalmia/Coloboma 13 (1)
